Murein Recycling in Methylobacillus glycogenes JCM 2850
Subsystem of EMBL GEMs Methylobacillus glycogenes JCM 2850, a genome-scale metabolic model of Methylobacillus glycogenes JCM 2850. It holds 27 reactions and 18 genes.
The model file names no subsystems; reactions are grouped by the subsystem or pathway that their identifiers have in BiGG, VMH, KEGG or MetaCyc, so a group may be only a fragment of its pathway.

reaction | equation | compartment | EC | gene rule | PMID
MDDEP2pp: Murein D,D-endopeptidase (murein3px4p) (periplasm) | H2O + Two disacharide linked murein units, tripeptide crosslinked tetrapeptide (A2pm->D-ala) (middle of chain) => Two linked disacharide tetrapeptide and tripeptide murein units (uncrosslinked, middle of chain) | periplasm | - | WP_025871596.1 or WP_051525332.1 | -
MLTGY2pp: Murein lytic transglycosylase (murein4p3p) (periplasm) | Two linked disacharide tetrapeptide and tripeptide murein units (uncrosslinked, middle of chain) => N-Acetyl-D-glucosamine(anhydrous)N-Acetylmuramyl-tripeptide + N-Acetyl-D-glucosamine(anhydrous)N-Acetylmuramyl-tetrapeptide | periplasm | - | WP_025869517.1 or WP_025870051.1 or WP_025870275.1 or WP_051525398.1 | -
AGM3PApp: N-Acetyl-D-glucosamine(anhydrous)N-Acetylmuramyl-tripeptide amidase (periplasm) | N-Acetyl-D-glucosamine(anhydrous)N-Acetylmuramyl-tripeptide + H2O => L-alanine-D-glutamate-meso-2,6-diaminoheptanedioate + N-Acetyl-D-glucosamine(anhydrous)N-Acetylmuramic acid | periplasm | - | WP_025869763.1 | -
3PEPTabcpp: Tripeptide (LalaDgluMdap) transport via ABC system (periplasm) | ATP [cytosol] + H2O [cytosol] + L-alanine-D-glutamate-meso-2,6-diaminoheptanedioate [periplasm] => L-alanine-D-glutamate-meso-2,6-diaminoheptanedioate [cytosol] + ADP [cytosol] + H+ [cytosol] + Phosphate [cytosol] | several | - | - | -
UM3PL: UDP-N-acetylmuramate:L-alanyl-gamma-D-glutamyl-meso-diaminopimelate ligase | L-alanine-D-glutamate-meso-2,6-diaminoheptanedioate + ATP + UDP-N-acetylmuramate => ADP + H+ + Phosphate + UDP-N-acetylmuramoyl-L-alanyl-D-gamma-glutamyl-meso-2,6-diaminopimelate | cytosol | - | WP_025869919.1 | -
AGM3Pt2pp: GlcNAc-anhMurNAc tripeptide transport in via proton symport (periplasm) | N-Acetyl-D-glucosamine(anhydrous)N-Acetylmuramyl-tripeptide [periplasm] + H+ [periplasm] => N-Acetyl-D-glucosamine(anhydrous)N-Acetylmuramyl-tripeptide [cytosol] + H+ [cytosol] | several | - | - | -
AGM3PA: N-Acetyl-D-glucosamine(anhydrous)N-Acetylmuramyl-tripeptide amidase | N-Acetyl-D-glucosamine(anhydrous)N-Acetylmuramyl-tripeptide + H2O => L-alanine-D-glutamate-meso-2,6-diaminoheptanedioate + N-Acetyl-D-glucosamine(anhydrous)N-Acetylmuramic acid | cytosol | - | WP_036265955.1 | -
AGMH: N-Acetyl-D-glucosamine(anhydrous)N-Acetylmuramyl beta -1,4-N-acetylglucosaminidase | N-Acetyl-D-glucosamine(anhydrous)N-Acetylmuramic acid + H2O => N-Acetyl-D-glucosamine + 1,6-anhydrous-N-Acetylmuramate | cytosol | - | WP_025869747.1 or WP_025870668.1 | -
ACGAMK: N-acetylglucosamine kinase | N-Acetyl-D-glucosamine + ATP => N-Acetyl-D-glucosamine 6-phosphate + ADP + H+ | cytosol | 2.7.1.59 | - | -
ANHMK: 1,6-anhydrous-N-Acetylmuramate kinase | 1,6-anhydrous-N-Acetylmuramate + ATP + H2O => N-acetylmuramate 6-phosphate + ADP + H+ | cytosol | - | WP_025872971.1 | -
AGM3PH: N-Acetyl-D-glucosamine(anhydrous)N-Acetylmuramyl-tripeptide beta -1,4-N-acetylglucosaminidase | N-Acetyl-D-glucosamine(anhydrous)N-Acetylmuramyl-tripeptide + H2O => N-Acetyl-D-glucosamine + 1,6-anhydrous-N-Acetylmuramyl-tripeptide | cytosol | - | WP_025869747.1 or WP_025870668.1 | -
AM3PA: Anhydrous-N-Acetylmuramyl-tripeptide amidase | 1,6-anhydrous-N-Acetylmuramyl-tripeptide + H2O => L-alanine-D-glutamate-meso-2,6-diaminoheptanedioate + 1,6-anhydrous-N-Acetylmuramate | cytosol | - | WP_036265955.1 | -
AGM4Pt2pp: GlcNAc-anhMurNAc tetrapeptide transport in via proton symport (periplasm) | N-Acetyl-D-glucosamine(anhydrous)N-Acetylmuramyl-tetrapeptide [periplasm] + H+ [periplasm] => N-Acetyl-D-glucosamine(anhydrous)N-Acetylmuramyl-tetrapeptide [cytosol] + H+ [cytosol] | several | - | - | -
AGM4PA: N-Acetyl-D-glucosamine(anhydrous)N-Acetylmuramyl-tetrapeptide amidase | N-Acetyl-D-glucosamine(anhydrous)N-Acetylmuramyl-tetrapeptide + H2O => L-alanine-D-glutamate-meso-2,6-diaminoheptanedioate-D-alanine + N-Acetyl-D-glucosamine(anhydrous)N-Acetylmuramic acid | cytosol | - | WP_036265955.1 | -
UM4PL: UDP-N-acetylmuramate:L-alanyl-gamma-D-glutamyl-meso-diaminopimelate-D-alanine ligase | L-alanine-D-glutamate-meso-2,6-diaminoheptanedioate-D-alanine + ATP + UDP-N-acetylmuramate => ADP + H+ + Phosphate + UDP-N-acetylmuramoyl-L-alanyl-D-gamma-glutamyl-meso-2,6-diaminopimelate-D-alanine | cytosol | - | WP_025869919.1 | -
UM4PCP: UDP-N-acetylmuramoyl-L-alanyl-D-gamma-glutamyl-meso-2,6-diaminopimelate-D-alanine L,D-carboxypeptidase | H2O + UDP-N-acetylmuramoyl-L-alanyl-D-gamma-glutamyl-meso-2,6-diaminopimelate-D-alanine => D-Alanine + UDP-N-acetylmuramoyl-L-alanyl-D-gamma-glutamyl-meso-2,6-diaminopimelate | cytosol | - | - | -
AGM4PCP: N-Acetyl-D-glucosamine(anhydrous)N-Acetylmuramyl-tetrapeptide L,D-carboxypeptidase | N-Acetyl-D-glucosamine(anhydrous)N-Acetylmuramyl-tetrapeptide + H2O => D-Alanine + N-Acetyl-D-glucosamine(anhydrous)N-Acetylmuramyl-tripeptide | cytosol | - | - | -
AGM4PH: N-Acetyl-D-glucosamine(anhydrous)N-Acetylmuramyl-tetrapeptide beta -1,4-N-acetylglucosaminidase | N-Acetyl-D-glucosamine(anhydrous)N-Acetylmuramyl-tetrapeptide + H2O => N-Acetyl-D-glucosamine + 1,6-anhydrous-N-Acetylmuramyl-tetrapeptide | cytosol | - | WP_025869747.1 or WP_025870668.1 | -
AM4PA: Anhydrous-N-Acetylmuramyl-tetrapeptide amidase | 1,6-anhydrous-N-Acetylmuramyl-tetrapeptide + H2O => L-alanine-D-glutamate-meso-2,6-diaminoheptanedioate-D-alanine + 1,6-anhydrous-N-Acetylmuramate | cytosol | - | WP_036265955.1 | -
MDDEP3pp: Murein D,D-endopeptidase (murein5px4p) (periplasm) | H2O + Two disacharide linked murein units, pentapeptide crosslinked tetrapeptide (A2pm->D-ala) (middle of chain) => Two linked disacharide pentapeptide and tetrapeptide murein units (uncrosslinked, middle of chain) | periplasm | - | WP_025871596.1 or WP_051525332.1 | -
MDDEP4pp: Murein D,D-endopeptidase (murein4px4px4p) (periplasm) | H2O + Three disacharide linked murein units (tetrapeptide crosslinked tetrapeptide (A2pm->D-ala) & tetrapeptide corsslinked tetrapeptide (A2pm->D-ala)) (middle of chain) => Three disacharide linked murein units (tetrapeptide crosslinked tetrapeptide (A2pm->D-ala), one uncrosslinked tetrapaptide) (middle of chain) | periplasm | - | WP_025871596.1 or WP_051525332.1 | -
MLTGY4pp: Murein lytic transglycosylase (murein4px4p4p) (periplasm) | Three disacharide linked murein units (tetrapeptide crosslinked tetrapeptide (A2pm->D-ala), one uncrosslinked tetrapaptide) (middle of chain) => N-Acetyl-D-glucosamine(anhydrous)N-Acetylmuramyl-tetrapeptide + Two disacharide linked murein units, tetrapeptide corsslinked tetrapeptide (A2pm->D-ala) (middle of chain) | periplasm | - | WP_025869517.1 or WP_025870051.1 or WP_025870275.1 or WP_051525398.1 | -
MDDEP1pp: Murein D,D-endopeptidase (murein4px4p) (periplasm) | H2O + Two disacharide linked murein units, tetrapeptide corsslinked tetrapeptide (A2pm->D-ala) (middle of chain) => Two linked disacharide tetrapeptide murein units (uncrosslinked, middle of chain) | periplasm | - | WP_025871596.1 or WP_051525332.1 | -
MLTGY1pp: Murein lytic transglycosylase (murein4p4p) (periplasm) | Two linked disacharide tetrapeptide murein units (uncrosslinked, middle of chain) => 2 N-Acetyl-D-glucosamine(anhydrous)N-Acetylmuramyl-tetrapeptide | periplasm | - | WP_025869517.1 or WP_025870051.1 or WP_025870275.1 or WP_051525398.1 | -
MLDEP1pp: Murein L,D-endopeptidase (murein3px3p) (periplasm) | H2O + Two disacharide linked murein units, tripeptide crosslinked tripeptide (A2pm->A2pm) (middle of chain) => Two linked disacharide tripeptide murein units (uncrosslinked, middle of chain) | periplasm | - | WP_025869806.1 or WP_025870376.1 or WP_025870650.1 or WP_025872969.1 or WP_025873075.1 or WP_088177773.1 | -
MLTGY3pp: Murein lytic transglycosylase (murein3p3p) (periplasm) | Two linked disacharide tripeptide murein units (uncrosslinked, middle of chain) => 2 N-Acetyl-D-glucosamine(anhydrous)N-Acetylmuramyl-tripeptide | periplasm | - | WP_025869517.1 or WP_025870051.1 or WP_025870275.1 or WP_051525398.1 | -
MLDEP2pp: Murein L,D-endopeptidase (murein5px3p) (periplasm) | H2O + Two disacharide linked murein units, pentapeptide corsslinked tripeptide (A2pm->A2pm) (middle of chain) => Two linked disacharide pentapeptide and tripeptide murein units (uncrosslinked, middle of chain) | periplasm | - | WP_025869806.1 or WP_025870376.1 or WP_025870650.1 or WP_025872969.1 or WP_025873075.1 or WP_088177773.1 | -